L-valine biosynthesis

Organism: Zea mays CML103
Source: MaizeGDB_E2P2_CML103 E2P2 pathway table (computationally predicted pathway/genome database)

Identifier: VALSYN-PWY
Pathway class: L-valine Biosynthesis
Linked pathways: 3-methyl-2-oxobutanoate -> phosphopantothenate biosynthesis I -> L-alanine biosynthesis I -> L-leucine biosynthesis
Evidence in the reference record: experimental

Summary (from the reference record of this pathway):
All three branched-chain amino acids, leucine, isoleucine and valine, are essential amino acids, which human and animals must obtain from their diet. The biosynthesis pathways in plants are largely inferred from microbial pathways. Valine and leucine are both derived from pyruvate. Their biosynthesis shares the same initial steps. On the other hand, isoleucine is derived from threonine. However, the isoleucine biosynthesis pathway is almost parallel to valine biosynthesis, except for its first step which involves a threonine deaminase. These two pathways share four common enzymes, each enzyme has dual substrate specificity. Many steps in the branched-chain amino acid biosynthesis pathways are commercially significant targets for herbicides. They include threonine deaminase, acetolactate synthase, and ketol-acid reductoisomerase. This pathway occurs in plastids.

Steps:
1. H+ + 2 pyruvate => (S)-2-acetolactate + CO2 (EC 2.2.1.6; ACETOLACTSYN-RXN)
   enzyme: acetolactate synthase, encoded by Zm00021ab112930, Zm00021ab183200, Zm00021ab186600, Zm00021ab245360, Zm00021ab250130
2. (S)-2-acetolactate + NADPH + H+ => (2R)-2,3-dihydroxy-3-methylbutanoate + NADP+ (EC 1.1.1.86; ACETOLACTREDUCTOISOM-RXN)
   enzyme: ketol-acid reductoisomerase (NADP(+)), encoded by Zm00021ab156460, Zm00021ab160160, Zm00021ab350450
3. (2R)-2,3-dihydroxy-3-methylbutanoate => 3-methyl-2-oxobutanoate + H2O (EC 4.2.1.9; DIHYDROXYISOVALDEHYDRAT-RXN)
   enzyme: dihydroxy-acid dehydratase, encoded by Zm00021ab039220, Zm00021ab177970
4. L-glutamate + 3-methyl-2-oxobutanoate <=> L-valine + 2-oxoglutarate (EC 2.6.1.42; BRANCHED-CHAINAMINOTRANSFERVAL-RXN)
   enzyme: branched-chain-amino-acid transaminase, encoded by Zm00021ab009910, Zm00021ab017520, Zm00021ab022890, Zm00021ab074550, Zm00021ab411370

Genes (15): Zm00021ab112930, Zm00021ab183200, Zm00021ab186600, Zm00021ab245360, Zm00021ab250130, Zm00021ab156460, Zm00021ab160160, Zm00021ab350450, Zm00021ab039220, Zm00021ab177970, Zm00021ab009910, Zm00021ab017520, Zm00021ab022890, Zm00021ab074550, Zm00021ab411370
